Aminosugar metabolism in Parabacteroides distasonis ERR1022281
Subsystem of AGORA2 Parabacteroides distasonis ERR1022281, a genome-scale metabolic model of Parabacteroides distasonis ERR1022281, version 2.01. It holds 19 reactions and 37 genes.
Reactions are grouped by the subsystem they have in other AGORA2 strains.

1. Hexosaminidase, EC 3.2.1.52
   N,N-diacetylchitobiose + H2O ⇌ 2 N-acetyl-D-glucosamine  (cytoplasm)
   Genes: ERR1022281.contigs.RAST.CDS.1454 or ERR1022281.contigs.RAST.CDS.2820 or ERR1022281.contigs.RAST.CDS.3689 or ERR1022281.contigs.RAST.CDS.780 or ERR1022281.contigs.RAST.CDS.2087 or ERR1022281.contigs.RAST.CDS.37 or ERR1022281.contigs.RAST.CDS.3650

2. N-Acetylglucosamine 2-Epimerase, EC 5.1.3.8
   N-acetyl-D-glucosamine ⇌ N-acetyl-D-mannosamine  (cytoplasm)
   Genes: ERR1022281.contigs.RAST.CDS.7 or ERR1022281.contigs.RAST.CDS.3697

3. N-acetylneuraminate synthase, EC 2.5.1.56, 4.1.3.19
   N-acetyl-D-mannosamine + H2O + Phosphoenolpyruvate → N-acetylneuraminate + phosphate  (cytoplasm)
   Genes: ERR1022281.contigs.RAST.CDS.2298

4. N-Acetylneuraminate lyase, EC 4.1.3.3
   N-acetylneuraminate → N-acetyl-D-mannosamine + Pyruvate  (cytoplasm)
   Genes: ERR1022281.contigs.RAST.CDS.6

5. UDP-N-acetyl-D-glucosamine 2-epimerase (Hydrolysis), EC 3.2.1.183, 5.1.3.14, 5.1.3.7
   H2O + UDP-N-acetyl-alpha-D-glucosamine(2-) ⇌ N-acetyl-D-mannosamine + H+ + UDP  (cytoplasm)
   Genes: ERR1022281.contigs.RAST.CDS.3682 or ERR1022281.contigs.RAST.CDS.860 or ERR1022281.contigs.RAST.CDS.3135 or ERR1022281.contigs.RAST.CDS.2480 or ERR1022281.contigs.RAST.CDS.3134

6. CMP Sialic Acid Synthase, EC 2.7.7.43
   N-acetylneuraminate + CTP → CMP-N-acetyl-beta-neuraminate(2-) + Diphosphate  (cytoplasm)
   Genes: ERR1022281.contigs.RAST.CDS.2297

7. N-acetylmannosamine 6-phosphate epimerase, EC 5.1.3.9
   N-acetyl-D-mannosamine 6-phosphate(2-) ⇌ N-acetyl-D-glucosamine 6-phosphate(2-)  (cytoplasm)
   Genes: ERR1022281.contigs.RAST.CDS.3793

8. N-Acetylglucosamine-6-Phosphate Deacetylase, EC 3.5.1.25
   N-acetyl-D-glucosamine 6-phosphate(2-) + H2O → Acetate + D-Glucosamine 6-phosphate  (cytoplasm)
   Genes: ERR1022281.contigs.RAST.CDS.1367 or ERR1022281.contigs.RAST.CDS.1765 or ERR1022281.contigs.RAST.CDS.1366

9. Glucosamine-6-Phosphate Deaminase, EC 3.5.99.6
   D-Glucosamine 6-phosphate + H2O → D-Fructose 6-phosphate + Ammonium  (cytoplasm)
   Genes: ERR1022281.contigs.RAST.CDS.2558 or ERR1022281.contigs.RAST.CDS.4138 or ERR1022281.contigs.RAST.CDS.1368

10. Glutamine-Fructose-6-Phosphate Transaminase, EC 2.6.1.16
   D-Fructose 6-phosphate + L-glutamine → D-Glucosamine 6-phosphate + L-glutamate  (cytoplasm)

11. CDPglucose 4,6-hydro-lyase, EC 4.2.1.45
   CDPglucose → CDP-4-dehydro-6-deoxy-D-glucose + H2O  (cytoplasm)
   Genes: ERR1022281.contigs.RAST.CDS.1266

12. Hexokinase (D-Glucosamine:ATP), EC 2.7.1.1, 2.7.1.8
   ATP + D-Glucosamine → ADP + D-Glucosamine 6-phosphate + H+  (cytoplasm)

13. UDP-N-Acetylglucosamine Diphosphorylase, EC 2.7.7.23
   N-Acetyl-D-glucosamine 1-phosphate + H+ + UTP → Diphosphate + UDP-N-acetyl-alpha-D-glucosamine(2-)  (cytoplasm)

14. UDP-N-acetylglucosamine 2-epimerase, EC 5.1.3.14
   UDP-N-acetyl-alpha-D-glucosamine(2-) ⇌ UDP-N-acetyl-D-mannosamine  (cytoplasm)
   Genes: ERR1022281.contigs.RAST.CDS.860 or ERR1022281.contigs.RAST.CDS.3682 or ERR1022281.contigs.RAST.CDS.3134 or ERR1022281.contigs.RAST.CDS.2480 or ERR1022281.contigs.RAST.CDS.3135

15. UDP-N-acetyl-D-mannosamine oxidoreductase, EC 1.1.1.336
   H2O + 2 NAD+ + UDP-N-acetyl-D-mannosamine → 3 H+ + 2 NADH + UDP-N-acetyl-D-mannosaminouronate  (cytoplasm)
   Genes: ERR1022281.contigs.RAST.CDS.3664 or ERR1022281.contigs.RAST.CDS.3136 or ERR1022281.contigs.RAST.CDS.2467

16. UDP-N-Acetylglucosamine 4-Epimerase, EC 5.1.3.7
   UDP-N-acetyl-alpha-D-glucosamine(2-) ⇌ UDP-N-acetyl-D-galactosamine(2-)  (cytoplasm)
   Genes: ERR1022281.contigs.RAST.CDS.118 or ERR1022281.contigs.RAST.CDS.2310 or ERR1022281.contigs.RAST.CDS.3955 or ERR1022281.contigs.RAST.CDS.241 or ERR1022281.contigs.RAST.CDS.3665

17. UDP-N-acetylglucosamine acyltransferase, EC 2.3.1.129
   (R)-3-Hydroxytetradecanoyl-[acyl-carrier protein] + UDP-N-acetyl-alpha-D-glucosamine(2-) ⇌ acyl carrier protein + UDP-3-O-(3-hydroxytetradecanoyl)-N-acetylglucosamine  (cytoplasm)
   Genes: ERR1022281.contigs.RAST.CDS.3560 or ERR1022281.contigs.RAST.CDS.300

18. UDP-N-acetylglucosamine 1-carboxyvinyltransferase (EC 2.5.1.7)
   Phosphoenolpyruvate + UDP-N-acetyl-alpha-D-glucosamine(2-) ⇌ phosphate + UDP-N-acetyl-3-O-(1-carboxyvinyl)-D-glucosamine  (cytoplasm)
   Genes: ERR1022281.contigs.RAST.CDS.91

19. UDPgalactopyranose mutase, EC 5.4.99.9
   UDP-D-galactose(2-) → UDP-D-galacto-1,4-furanose  (cytoplasm)
   Genes: ERR1022281.contigs.RAST.CDS.1835

Genes: ERR1022281.contigs.RAST.CDS.7, ERR1022281.contigs.RAST.CDS.3697, ERR1022281.contigs.RAST.CDS.2298, ERR1022281.contigs.RAST.CDS.6, ERR1022281.contigs.RAST.CDS.1367, ERR1022281.contigs.RAST.CDS.1765, ERR1022281.contigs.RAST.CDS.1366, ERR1022281.contigs.RAST.CDS.1454, ERR1022281.contigs.RAST.CDS.2820, ERR1022281.contigs.RAST.CDS.3689, ERR1022281.contigs.RAST.CDS.780, ERR1022281.contigs.RAST.CDS.2087, ERR1022281.contigs.RAST.CDS.37, ERR1022281.contigs.RAST.CDS.3650, ERR1022281.contigs.RAST.CDS.3793, ERR1022281.contigs.RAST.CDS.1266, ERR1022281.contigs.RAST.CDS.2297, ERR1022281.contigs.RAST.CDS.2558, ERR1022281.contigs.RAST.CDS.4138, ERR1022281.contigs.RAST.CDS.1368, ERR1022281.contigs.RAST.CDS.3664, ERR1022281.contigs.RAST.CDS.3136, ERR1022281.contigs.RAST.CDS.2467, ERR1022281.contigs.RAST.CDS.860, ERR1022281.contigs.RAST.CDS.3682, ERR1022281.contigs.RAST.CDS.3134, ERR1022281.contigs.RAST.CDS.2480, ERR1022281.contigs.RAST.CDS.3135, ERR1022281.contigs.RAST.CDS.118, ERR1022281.contigs.RAST.CDS.2310, ERR1022281.contigs.RAST.CDS.3955, ERR1022281.contigs.RAST.CDS.241, ERR1022281.contigs.RAST.CDS.3665, ERR1022281.contigs.RAST.CDS.3560, ERR1022281.contigs.RAST.CDS.300, ERR1022281.contigs.RAST.CDS.91, ERR1022281.contigs.RAST.CDS.1835